One subsystem of EMBL GEMs Lysobacter dokdonensis DS 58, a genome-scale metabolic model of Lysobacter dokdonensis DS 58: 3 reactions and 3 genes.
The model file names no subsystems; reactions are grouped by the subsystem or pathway that their identifiers have in BiGG, VMH, KEGG or MetaCyc, so a group may be only a fragment of its pathway.

- ATP + L-Glutamate + Ammonium => ADP + L-Glutamine + H+ + Phosphate in the cytosol. Glutamine synthetase (EC 6.3.1.2), encoded by WP_036166116.1.
- L-Glutamate + H+ => 4-Aminobutanoate + CO2 in the cytosol. Glutamate Decarboxylase (EC 4.1.1.15), encoded by WP_036166028.1.
- L-Glutamate + H2O + Nicotinamide adenine dinucleotide => 2-Oxoglutarate + H+ + Nicotinamide adenine dinucleotide - reduced + Ammonium in the cytosol. Glutamate dehydrogenase  NAD (EC 1.4.1.4), encoded by WP_084073199.1.

Genes: WP_036166116.1, WP_036166028.1, WP_084073199.1

Subsystem: Glutamate metabolism